MapMan bin: Cytoskeleton organisation > microtubular network
Species: Anthoceros agrestis
Database: MapMan bin assignment (PLAZA 5.0)
Identifier: 20.1
Parent bin: Cytoskeleton organisation
Child terms with annotated genes: Cytoskeleton organisation > microtubular network > alpha-beta-Tubulin heterodimer (12); Cytoskeleton organisation > microtubular network > microtubule Tubulin heterodimer formation (13); Cytoskeleton organisation > microtubular network > Kinesin microtubule-based motor protein activities (20); Cytoskeleton organisation > microtubular network > Dynein microtubule-based motor protein complex (11); Cytoskeleton organisation > microtubular network > microtubule dynamics (6)

Cytoskeleton organisation > microtubular network > alpha-beta-Tubulin heterodimer (12):
AagrBONN_evm.TU.Sc2ySwM_344.3384, AagrBONN_evm.TU.Sc2ySwM_344.3765, AagrBONN_evm.TU.Sc2ySwM_344.3383, AagrBONN_evm.TU.Sc2ySwM_362.2666, AagrBONN_evm.TU.Sc2ySwM_368.2734, AagrBONN_evm.TU.Sc2ySwM_368.2169, AagrBONN_evm.TU.Sc2ySwM_117.2590, AagrBONN_evm.TU.Sc2ySwM_228.4133, AagrBONN_evm.TU.Sc2ySwM_228.1091, AagrBONN_evm.TU.Sc2ySwM_228.3888, AagrBONN_evm.TU.Sc2ySwM_344.3365, AagrBONN_evm.TU.Sc2ySwM_117.901

Cytoskeleton organisation > microtubular network > microtubule Tubulin heterodimer formation (13):
AagrBONN_evm.TU.Sc2ySwM_228.375 AagrBONN_evm.TU.Sc2ySwM_344.1887 AagrBONN_evm.TU.Sc2ySwM_228.3904 AagrBONN_evm.TU.Sc2ySwM_340.447 AagrBONN_evm.TU.Sc2ySwM_362.1682 AagrBONN_evm.TU.Sc2ySwM_344.3827 AagrBONN_evm.TU.Sc2ySwM_228.437 AagrBONN_evm.TU.Sc2ySwM_344.2102 AagrBONN_evm.TU.Sc2ySwM_228.751 AagrBONN_evm.TU.Sc2ySwM_117.410 AagrBONN_evm.TU.Sc2ySwM_228.1094 AagrBONN_evm.TU.Sc2ySwM_344.252 AagrBONN_evm.TU.Sc2ySwM_344.891

Cytoskeleton organisation > microtubular network > Kinesin microtubule-based motor protein activities (20):
AagrBONN_evm.TU.Sc2ySwM_228.2477 AagrBONN_evm.TU.Sc2ySwM_117.643 AagrBONN_evm.TU.Sc2ySwM_344.5041 AagrBONN_evm.TU.Sc2ySwM_369.409 AagrBONN_evm.TU.Sc2ySwM_368.2694 AagrBONN_evm.TU.Sc2ySwM_228.4409 AagrBONN_evm.TU.Sc2ySwM_228.1839 AagrBONN_evm.TU.Sc2ySwM_344.1349 AagrBONN_evm.TU.Sc2ySwM_368.920 AagrBONN_evm.TU.Sc2ySwM_344.298 AagrBONN_evm.TU.Sc2ySwM_344.3357 AagrBONN_evm.TU.Sc2ySwM_344.4992 AagrBONN_evm.TU.Sc2ySwM_368.2261 AagrBONN_evm.TU.Sc2ySwM_368.2524 AagrBONN_evm.TU.Sc2ySwM_368.641 AagrBONN_evm.TU.Sc2ySwM_228.3512 AagrBONN_evm.TU.Sc2ySwM_228.4247 AagrBONN_evm.TU.Sc2ySwM_117.620 AagrBONN_evm.TU.Sc2ySwM_368.3193 AagrBONN_evm.TU.Sc2ySwM_344.5138

Cytoskeleton organisation > microtubular network > Dynein microtubule-based motor protein complex (11):
- AagrBONN_evm.TU.Sc2ySwM_117.525
- AagrBONN_evm.TU.Sc2ySwM_362.573
- AagrBONN_evm.TU.Sc2ySwM_117.2769
- AagrBONN_evm.TU.Sc2ySwM_362.572
- AagrBONN_evm.TU.Sc2ySwM_362.576
- AagrBONN_evm.TU.Sc2ySwM_344.5243
- AagrBONN_evm.TU.Sc2ySwM_117.2559
- AagrBONN_evm.TU.Sc2ySwM_228.3514
- AagrBONN_evm.TU.Sc2ySwM_117.524
- AagrBONN_evm.TU.Sc2ySwM_228.4355
- AagrBONN_evm.TU.Sc2ySwM_344.4107

Cytoskeleton organisation > microtubular network > microtubule dynamics (6):
AagrBONN_evm.TU.Sc2ySwM_117.3832, AagrBONN_evm.TU.Sc2ySwM_228.2225, AagrBONN_evm.TU.Sc2ySwM_368.705, AagrBONN_evm.TU.Sc2ySwM_228.2124, AagrBONN_evm.TU.Sc2ySwM_362.2504, AagrBONN_evm.TU.Sc2ySwM_362.1564
